Cellular respiration > oxidative phosphorylation > NADH dehydrogenase complex > non-core modules > component NduFS5
Helianthus annuus, MapMan bin assignment (PLAZA 5.0)

Identifier: 2.4.1.4.4
Parent bin: Cellular respiration > oxidative phosphorylation > NADH dehydrogenase complex > non-core modules

Genes assigned to this bin (4):
HanXRQChr09g0263651 HanXRQChr06g0173941 HanXRQChr08g0223921 HanXRQChr17g0538761
